MapMan bin: Coenzyme metabolism > prenylquinone biosynthesis > ubiquinone biosynthesis > hydroxylase (COQ6)
Species: Daucus carota
Database: MapMan bin assignment (PLAZA 5.0)
Identifier: 7.8.3.4
Parent bin: Coenzyme metabolism > prenylquinone biosynthesis > ubiquinone biosynthesis

Genes assigned to this bin (1):
- DCAR_030788
